Organism: Trifolium pratense
Source: RedcloverCyc enzyme list, placed on PMN pathways by enzyme name (computationally predicted pathway/genome database)

Steps:
1. campesterol => campest-4-en-3β-ol (EC 5.3.3.1)
   no enzyme is linked to this step in the database
2. campest-4-en-3β-ol + NAD+ => campest-4-en-3-one + NADH + H+ (EC 1.1.1.357)
   no enzyme is linked to this step in the database
3. H+ + campest-4-en-3-one + NADPH => (5α)-campestan-3-one + NADP+ (EC 1.3.1)
   no enzyme is linked to this step in the database
4. (5α)-campestan-3-one + a reduced two electron carrier => campestanol + an oxidized electron carrier (EC 1.1)
   no enzyme is linked to this step in the database
5. H+ + campestanol + dioxygen + NADPH => 6-deoxocathasterone + H2O + NADP+ (EC 1.14.13)
   enzyme: campestanol hydroxylase, encoded by TP57577_TGAC_V2_GENE28682, TP57577_TGAC_V2_GENE34980, TP57577_TGAC_V2_GENE1127, TP57577_TGAC_V2_GENE40607
6. 6-deoxocathasterone + dioxygen + a reduced two electron carrier => 6-deoxoteasterone + H2O + an oxidized electron carrier (EC 1.14.99)
   enzyme: 6-deoxocathasterone hydroxylase, encoded by TP57577_TGAC_V2_GENE2558, TP57577_TGAC_V2_GENE38374
7. 6-deoxoteasterone + an oxidized electron carrier => 3-dehydro-6-deoxoteasterone + a reduced two electron carrier (EC 1.1)
   no enzyme is linked to this step in the database
8. 3-dehydro-6-deoxoteasterone + a reduced two electron carrier => 6-deoxotyphasterol + an oxidized electron carrier (EC 1.1)
   no enzyme is linked to this step in the database
9. 6-deoxotyphasterol + dioxygen + a reduced [NADPH-hemoprotein reductase] => 6-deoxocastasterone + H2O + an oxidized [NADPH-hemoprotein reductase] (EC 1.14.14)
   enzyme: 6-deoxotyphasterol C-23 hydroxylase, encoded by TP57577_TGAC_V2_GENE7931, TP57577_TGAC_V2_GENE2364, TP57577_TGAC_V2_GENE2358, TP57577_TGAC_V2_GENE33361
10. 6-deoxocastasterone + dioxygen + NADPH + H+ => 6α-hydroxy-castasterone + H2O + NADP+ (EC 1.14.13)
   no enzyme is linked to this step in the database
11. 6α-hydroxy-castasterone + NADP+ => castasterone + NADPH + H+ (EC 1.1.1)
   enzyme: castasterone synthase, encoded by TP57577_TGAC_V2_GENE23426, TP57577_TGAC_V2_GENE15944
12. 6-deoxotyphasterol + dioxygen + NADPH + H+ => 6-hydroxytyphasterol + H2O + NADP+ (EC 1.14.13)
   no enzyme is linked to this step in the database
   follows step 8
13. 6-hydroxytyphasterol + NADP+ => typhasterol + NADPH + H+ (EC 1.1.1)
   no enzyme is linked to this step in the database
14. 3-dehydro-6-deoxoteasterone + dioxygen + NADPH + H+ => 3-dehydro-6-hydroxyteasterone + H2O + NADP+ (EC 1.14.13)
   no enzyme is linked to this step in the database
   follows step 7
15. 3-dehydro-6-hydroxyteasterone + NADP+ => 3-dehydroteasterone + NADPH + H+ (EC 1.1.1)
   no enzyme is linked to this step in the database
16. 6-deoxoteasterone + dioxygen + NADPH + H+ => 6-hydroxyteasterone + H2O + NADP+ (EC 1.14.13)
   no enzyme is linked to this step in the database
   follows step 6
17. 6-hydroxyteasterone + NADP+ => teasterone + NADPH + H+ (EC 1.1.1)
   no enzyme is linked to this step in the database
18. campestanol + dioxygen + a reduced two electron carrier => (6α)-hydroxycampestanol + H2O + an oxidized electron carrier (EC 1.14.99)
   no enzyme is linked to this step in the database
   follows step 4
19. (6α)-hydroxycampestanol + an oxidized electron carrier => 6-oxocampestanol + a reduced two electron carrier
   no enzyme is linked to this step in the database
20. H+ + 6-oxocampestanol + dioxygen + NADPH => cathasterone + H2O + NADP+ (EC 1.14.13)
   enzyme: 6-oxocampestanol hydroxylase, encoded by TP57577_TGAC_V2_GENE28682, TP57577_TGAC_V2_GENE34980, TP57577_TGAC_V2_GENE1127, TP57577_TGAC_V2_GENE40607
21. cathasterone + dioxygen + a reduced two electron carrier => teasterone + H2O + an oxidized electron carrier (EC 1.14.99)
   enzyme: cathasterone hydroxylase, encoded by TP57577_TGAC_V2_GENE2558, TP57577_TGAC_V2_GENE38374
22. teasterone + an oxidized electron carrier => 3-dehydroteasterone + a reduced two electron carrier
   no enzyme is linked to this step in the database
   follows step 17
23. 3-dehydroteasterone + a reduced two electron carrier => typhasterol + an oxidized electron carrier
   no enzyme is linked to this step in the database
   follows step 15
24. typhasterol + dioxygen + a reduced two electron carrier => castasterone + H2O + an oxidized electron carrier (EC 1.14.99)
   enzyme: typhasterol C-23 hydroxylase, encoded by TP57577_TGAC_V2_GENE7931, TP57577_TGAC_V2_GENE2364, TP57577_TGAC_V2_GENE2358, TP57577_TGAC_V2_GENE33361
   follows step 13
25. H+ + castasterone + NADPH + dioxygen => brassinolide + NADP+ + H2O (EC 1.14.13)
   enzyme: brassinolide synthase, encoded by TP57577_TGAC_V2_GENE23426, TP57577_TGAC_V2_GENE15944
   follows step 11

Genes (12): TP57577_TGAC_V2_GENE28682, TP57577_TGAC_V2_GENE34980, TP57577_TGAC_V2_GENE1127, TP57577_TGAC_V2_GENE40607, TP57577_TGAC_V2_GENE2558, TP57577_TGAC_V2_GENE38374, TP57577_TGAC_V2_GENE7931, TP57577_TGAC_V2_GENE2364, TP57577_TGAC_V2_GENE2358, TP57577_TGAC_V2_GENE33361, TP57577_TGAC_V2_GENE23426, TP57577_TGAC_V2_GENE15944

The pathway described above is: brassinosteroid biosynthesis I

Identifier: PWY-699
Synonyms: brassinosteroid biosynthesis - early and late C-6 oxidation pathways
Pathway class: Brassinosteroid Biosynthesis
Evidence in the reference record: experimental
References: PMID 11746219, 10982435, 11268216, 9865154, 14502988, 17138693

Summary (from the reference record of this pathway):
Brassinosteroids are steroidal hormones that regulate the growth and development of plants. Brassinosteroids are C27, C28 and C29 steroids depending on their C-24 alkyl substituents. More than 50 free, naturally occurring brassinosteroids have been identified in plants, of which brassinolide (BL) is the most biologically active C28, and together with its C28 congeners, is distributed widely in the plant kingdom [PMID 15012241]. The biosynthesis pathway of brassinolide was initially elucidated using cultured Catharanthus roseus cells. Extensive metabolic studies suggested parallel-branched brassinolide pathways, namely the early and late C-6 oxidation pathways [PMID 14502988]. It has proposed that the late C-6 oxidation pathway plays a predominant role in the light, whereas the early C-6 oxidation pathway is dominant in the dark [PMID 10982435]. Recent studies suggest that there is a crosstalk between these parallel pathways, implying that they are not totally autonomous. The operation of an early C-22 oxidation branch of the brassinosteroid biosynthetic pathway has also been demonstrated (see brassinosteroid biosynthesis II) [PMID 12376657]. Thus, brassinosteroid biosynthesis pathways are highly networked. The identification of Arabidopsis mutants defective in enzymes of the various branches of the brassinosteroids biosynthesis pathway has been instrumental in the elucidation of the many steps of the biosynthesis of those compounds. Those mutants often display a dwarf phenotype. Although the current evidence indicates that both the early and late C-6 oxidation pathways are common in the plant kingdom, as seen in plants such as rice, pea and zinnia [PMID 11161013, 12223591, 12445121], it appears that in tomato and tobacco the late C-6 oxidation pathway is predominant as endogenous brassinosteroids of these species comprise only members of this branch [PMID 11551544, 10631252, 9990098]. A putative brassinosteroid receptor has been described: BRI1 [PMID 11268216]. Although many of the genes encoding brassinosteroid biosynthetic enzymes have been cloned using brassinosteroid biosynthetic mutants, with the exception of the enzymes encoded by DWF4 and DET2, few have been expressed and purified.
